Organism: Fuerstiella marisgermanici NH11, genome GCF_001983935.1 (Planctomycetota); 1 of 18 orthologous groups of one pathway present.

- VirD4, Type IV secretion/DNA transfer system ATPase VirD4/TraG/TraD (COG3505): Fuma_RS15220 (WP_077024872.1, 481 aa), Fuma_RS20900 (WP_158521085.1, 609 aa), Fuma_RS27610 (WP_077026959.1, 560 aa), Fuma_RS30245 (WP_077027405.1, 894 aa)
Not found in this genome: VirB1 (COG6031), VirB2 (COG3838), VirB3 (COG3702), VirB4 (COG3451), VirB5 (COG6032), VirB6 (COG3704), VirB7 (COG6033), VirB8 (COG3736), VirB9 (COG3504), VirB10 (COG2948), VirB11 (COG0630), VirD2 (COG3843), VirJ (COG3946), TraF (COG4959), TrbD (COG5268), TrbF (COG3701), TrbL (COG3846)

Pathway or system: Type IV secretion system.
